Isopentenyl diphosphate biosynthesis via DXP pathway in Anaerobranca californiensis DSM 14826

Class: Isoprenoid biosynthesis. Proteins placed by automatic annotation (unreviewed entries).

Sub-pathway: isopentenyl diphosphate from 1-deoxy-D-xylulose 5-phosphate
Step 1 of 6: 1-deoxy-D-xylulose-5-phosphate reductoisomerase (EC 1.1.1.267). Genes: dxr (SAMN02745227_00102, A0A1M6KFF3)
  2-C-methyl-D-erythritol 4-phosphate + NADP(+) = 1-deoxy-D-xylulose 5-phosphate + NADPH + H(+) [RHEA:13717]
Step 2 of 6: 2-C-methyl-D-erythritol 4-phosphate cytidylyltransferase (EC 2.7.7.60). Genes: ispD (SAMN02745227_01904, A0A1M6QZ01)
  2-C-methyl-D-erythritol 4-phosphate + CTP + H(+) = 4-CDP-2-C-methyl-D-erythritol + diphosphate [RHEA:13429]
Step 3 of 6: 4-(cytidine 5'-diphospho)-2-C-methyl-D-erythritol kinase (EC 2.7.1.148). Genes: ispE (SAMN02745227_01463, A0A1M6PJP7)
  4-CDP-2-C-methyl-D-erythritol + ATP = 4-CDP-2-C-methyl-D-erythritol 2-phosphate + ADP + H(+) [RHEA:18437]
Step 4 of 6: 2-C-methyl-D-erythritol 2,4-cyclodiphosphate synthase (EC 4.6.1.12). Genes: ispF (SAMN02745227_01903, A0A1M6QYU3)
  4-CDP-2-C-methyl-D-erythritol 2-phosphate = 2-C-methyl-D-erythritol 2,4-cyclic diphosphate + CMP [RHEA:23864]
Step 5 of 6: (E)-4-hydroxy-3-methylbut-2-enyl-diphosphate synthase (flavodoxin) (EC 1.17.7.3). Genes: ispG (SAMN02745227_00100, A0A1M6KF71)
  (2E)-4-hydroxy-3-methylbut-2-enyl diphosphate + oxidized [flavodoxin] + H2O + 2 H(+) = 2-C-methyl-D-erythritol 2,4-cyclic diphosphate + reduced [flavodoxin] [RHEA:43604]
Step 6 of 6: 4-hydroxy-3-methylbut-2-enyl diphosphate reductase (EC 1.17.7.4). Genes: ispH (SAMN02745227_01033, A0A1M6N6R5)
  dimethylallyl diphosphate + 2 oxidized [2Fe-2S]-[ferredoxin] + H2O = (2E)-4-hydroxy-3-methylbut-2-enyl diphosphate + 2 reduced [2Fe-2S]-[ferredoxin] + 2 H(+) [RHEA:24825]
  isopentenyl diphosphate + 2 oxidized [2Fe-2S]-[ferredoxin] + H2O = (2E)-4-hydroxy-3-methylbut-2-enyl diphosphate + 2 reduced [2Fe-2S]-[ferredoxin] + 2 H(+) [RHEA:24488]
